Organism: Rhodoferax lacus. Proteins placed by automatic annotation (unreviewed entries).

Sub-pathway: CDP-diacylglycerol from sn-glycerol 3-phosphate
Step 3 of 3: phosphatidate cytidylyltransferase (EC 2.7.7.41). Genes: DIC66_10630 (A0A3E1REB7)
  a 1,2-diacyl-sn-glycero-3-phosphate + CTP + H(+) = a CDP-1,2-diacyl-sn-glycerol + diphosphate [RHEA:16229]

Pathway: CDP-diacylglycerol biosynthesis (phospholipid metabolism) in Rhodoferax lacus.
